Bostr.26833s0222 targets
Boechera stricta, PlantRegMap

Method: promoter motif matches that lie in conserved elements or pass the FunTFBS conservation filter

Targets with a functional binding site (FunTFBS) (4):
Bostr.7867s0140, Bostr.0697s0117, Bostr.18473s0169, Bostr.25219s0236

Targets with a motif in a conserved element (35):
Bostr.0568s0068, Bostr.0568s0425, Bostr.0568s0427, Bostr.10040s0330, Bostr.10273s0016, Bostr.13671s0447, Bostr.18351s0118, Bostr.19424s0738, Bostr.19424s0909, Bostr.19424s1061, Bostr.23794s0593, Bostr.25219s0034, Bostr.25219s0035, Bostr.25219s0290, Bostr.25219s0308, Bostr.25542s0191, Bostr.25993s0328, Bostr.26326s0160, Bostr.26675s0022, Bostr.26833s0263, Bostr.26833s0830, Bostr.26833s0893, Bostr.30275s0452, Bostr.30275s0491, Bostr.3148s0056,
Bostr.3148s0183, Bostr.3148s0275, Bostr.3640s0040, Bostr.6864s0060, Bostr.7128s0315, Bostr.7128s0443, Bostr.7200s0155, Bostr.7867s0639, Bostr.7867s0763, Bostr.7903s0088
